DTTP biosynthesis in Acetobacter ascendens

Class: Pyrimidine metabolism. Proteins placed by automatic annotation (unreviewed entries).

Member: thymidylate synthase (FAD) (EC 2.1.1.148). Genes: thyX (A4S02_13395, A0A1D8QZ51)
  dUMP + (6R)-5,10-methylene-5,6,7,8-tetrahydrofolate + NADPH + H(+) = dTMP + (6S)-5,6,7,8-tetrahydrofolate + NADP(+) [RHEA:29043]
